Chloroalkane and chloroalkene degradation in Photorhabdus luminescens subsp. laumondii (strain TT01)
Subsystem of Path2Models BMID000000141690, a genome-scale metabolic model of Photorhabdus luminescens subsp. laumondii (strain TT01). It holds 7 reactions and 6 genes.
The model assigns no subsystems; reactions are grouped by the KEGG pathway of their KEGG reaction, so a group may be only a fragment of its pathway. Arrows are two-way because the pipeline did not curate directions.

1. R05237, EC 1.2.1.3
   H2O + trans-3-Chloroallyl aldehyde <-> 2 H(+) + 3-chloroacrylate  (intracellular)
   Genes: plu0142
   KEGG R05237

2. R05238, EC 1.2.1.3
   H2O + cis-3-Chloroallyl aldehyde <-> 2 H(+) + cis-3-Chloroacrylic acid  (intracellular)
   Genes: plu0142
   KEGG R05238

3. trans-3-Chloro-2-propene-1-ol:NAD+ oxidoreductase, EC 1.1.1.1
   H(+) + NADH(2-) + trans-3-Chloroallyl aldehyde <-> 3-chloroprop-2-en-1-ol + NAD(+)  (intracellular)
   Genes: plu1563 or plu2496 or plu4332
   KEGG R05233

4. cis-3-chloro-2-propene-1-ol:NAD+ oxidoreductase, EC 1.1.1.1
   H(+) + NADH(2-) + cis-3-Chloroallyl aldehyde <-> cis-3-chloroprop-2-en-1-ol + NAD(+)  (intracellular)
   Genes: plu1563 or plu2496 or plu4332
   KEGG R05234

5. Chloroacetaldehyde:NAD+ oxidoreductase, EC 1.2.1.-, 1.2.1.3
   2 H(+) + NADH(2-) + chloroacetate <-> chloroacetaldehyde + H2O + NAD(+)  (intracellular)
   Genes: plu0142
   KEGG R05286

6. toluene dioxygenase, EC 1.14.12.11
   4 H(+) + 3 Cl(-) + glyoxylate + NAD(+) <-> H(+) + NADH(2-) + trichloroethene + H2O + dioxygen  (intracellular)
   Genes: plu2206 or plu2209
   KEGG R09151

7. toluene dioxygenase, EC 1.14.12.11
   5 H(+) + 2 formate + 3 Cl(-) + NAD(+) <-> H(+) + NADH(2-) + trichloroethene + 2 H2O + dioxygen  (intracellular)
   Genes: plu2206 or plu2209
   KEGG R09152